Lipoprotein biosynthesis (N-acyl transfer) in Kribbella soli

Class: Protein modification. Proteins placed by automatic annotation (unreviewed entries).

Member: apolipoprotein N-acyltransferase (EC 2.3.1.269). Genes: lnt (E0H45_16430, A0A4R0HEL3)
  N-terminal S-1,2-diacyl-sn-glyceryl-L-cysteinyl-[lipoprotein] + a glycerophospholipid = N-acyl-S-1,2-diacyl-sn-glyceryl-L-cysteinyl-[lipoprotein] + a 2-acyl-sn-glycero-3-phospholipid + H(+) [RHEA:48228]
